Organism: Brevibacillus borstelensis AK1. Proteins placed by automatic annotation (unreviewed entries).

Sub-pathway: 7,8-diaminononanoate from 8-amino-7-oxononanoate (SAM route)
Step 1 of 1: adenosylmethionine--8-amino-7-oxononanoate transaminase (EC 2.6.1.62). Genes: bioA (I532_11804, M8DZ63)
  (8S)-8-amino-7-oxononanoate + S-adenosyl-L-methionine = S-adenosyl-4-methylsulfanyl-2-oxobutanoate + (7R,8S)-7,8-diammoniononanoate [RHEA:16861]

Sub-pathway: biotin from 7,8-diaminononanoate
Step 1 of 2: dethiobiotin synthase (EC 6.3.3.3). Genes: bioD (I532_11799, M8EA03)
  (7R,8S)-7,8-diammoniononanoate + CO2 + ATP = (4R,5S)-dethiobiotin + ADP + phosphate + 3 H(+) [RHEA:15805]
  (7R,8S)-8-amino-7-(carboxyamino)nonanoate + ATP = (4R,5S)-dethiobiotin + ADP + phosphate + H(+) [RHEA:63684]
Step 2 of 2: biotin synthase (EC 2.8.1.6). Genes: bioB (I532_11794, M8D7V0)
  (4R,5S)-dethiobiotin + (sulfur carrier)-SH + 2 reduced [2Fe-2S]-[ferredoxin] + 2 S-adenosyl-L-methionine = (sulfur carrier)-H + biotin + 2 5'-deoxyadenosine + 2 L-methionine + 2 oxidized [2Fe-2S]-[ferredoxin] [RHEA:22060]

Not placed at a step:
Member: malonyl-[acyl-carrier protein] O-methyltransferase (EC 2.1.1.197). Genes: bioC (I532_11779, M8DZ58)
  malonyl-[ACP] + S-adenosyl-L-methionine = malonyl-[ACP] methyl ester + S-adenosyl-L-homocysteine [RHEA:17105]
Member: 8-amino-7-oxononanoate synthase (EC 2.3.1.47). Genes: I532_11789 (M8DFT6)
  6-carboxyhexanoyl-[ACP] + L-alanine + H(+) = (8S)-8-amino-7-oxononanoate + holo-[ACP] + CO2 [RHEA:42288]

Pathway: biotin biosynthesis (cofactor biosynthesis) in Brevibacillus borstelensis AK1.
